Thymidylate biosynthesis in Acidimicrobium ferrooxidans DSM 10331

Genome GCF_000023265.1 (Actinomycetota); 4 of 7 orthologous groups present.

- Dcd, dCTP deaminase (COG0717; EC 3.5.4.13): AFER_RS00265 (WP_012784146.1, 201 aa)
  dCTP + H2O + H(+) = dUTP + NH4(+)
- Dut, dUTP pyrophosphatase (dUTPase) (COG0756; EC 3.6.1.23): AFER_RS04465 (WP_015798299.1, 146 aa)
  dUTP + H2O = dUMP + diphosphate + H(+)
- ThyX, Thymidylate synthase, FAD-dependent (COG1351; EC 2.1.1.148): AFER_RS04735 (WP_015798353.1, 532 aa)
  dUMP + (6R)-5,10-methylene-5,6,7,8-tetrahydrofolate + NADPH + H(+) = dTMP + (6S)-5,6,7,8-tetrahydrofolate + NADP(+)
- Tmk, Thymidylate kinase (COG0125; EC 2.7.4.9): AFER_RS09925 (WP_041661831.1, 200 aa)
  dTMP + ATP = dTDP + ADP
Not found in this genome: NrdD (COG1328), Dut2 (COG4508), ThyA (COG0207)
